Thiamine metabolism - Streptomyces griseoincarnatus
KEGG pathway sgro00730
Organism: Streptomyces griseoincarnatus (Prokaryotes > Bacteria > Actinomycetota > Streptomyces)
The steps and any description are KEGG's general ones. This genome's genes are matched to them by orthology.
Class: Metabolism > Metabolism of cofactors and vitamins

Thiamine biosynthesis, prokaryotes, AIR (+ DXP/glycine) => TMP/TPP (module M00895, partly present):
(1) Sulfur-carrier protein => Adenylyl-[sulfur-carrier protein]. Reaction R07459. No gene is listed for this step.
(2) Adenylyl-[sulfur-carrier protein] => Thiocarboxy-[sulfur-carrier protein]. Reaction R07461. No gene is listed for this step.
(3) New starting compound: Glycine => Iminoglycine. Glycine + Oxygen <=> Iminoglycine + Hydrogen peroxide (R07463, EC 1.4.3.19). Catalysed by glycine oxidase: thiO (UBV09_08865).
(4) 1-Deoxy-D-xylulose 5-phosphate + Iminoglycine + Thiocarboxy-[sulfur-carrier protein] => 2-[(2R,5Z)-2-Carboxy-4-methylthiazol-5(2H)-ylidene]ethyl phosphate. 1-Deoxy-D-xylulose 5-phosphate + Iminoglycine + Thiocarboxy-[sulfur-carrier protein] <=> 2-[(2R,5Z)-2-Carboxy-4-methylthiazol-5(2H)-ylidene]ethyl phosphate + Sulfur-carrier protein + 2 H2O (R10247, EC 2.8.1.10). Catalysed by thiazole synthase: UBV09_08875.
(5) 2-[(2R,5Z)-2-Carboxy-4-methylthiazol-5(2H)-ylidene]ethyl phosphate => 2-(2-Carboxy-4-methylthiazol-5-yl)ethyl phosphate. Reaction R09977. No gene is listed for this step.
(6) New starting compound: Aminoimidazole ribotide => 4-Amino-2-methyl-5-(phosphooxymethyl)pyrimidine. Aminoimidazole ribotide + S-Adenosyl-L-methionine <=> 4-Amino-2-methyl-5-(phosphooxymethyl)pyrimidine + 5'-Deoxyadenosine + L-Methionine + Formate + CO (R03472, EC 4.1.99.17). Catalysed by phosphomethylpyrimidine synthase: thiC (UBV09_16630).
(7) 4-Amino-2-methyl-5-(phosphooxymethyl)pyrimidine => 4-Amino-5-hydroxymethyl-2-methylpyrimidine diphosphate. ATP + 4-Amino-2-methyl-5-(phosphooxymethyl)pyrimidine <=> ADP + 4-Amino-5-hydroxymethyl-2-methylpyrimidine diphosphate (R04509, EC 2.7.4.7). Catalysed by hydroxymethylpyrimidine/phosphomethylpyrimidine kinase: thiD (UBV09_24325).
(8) 4-Amino-5-hydroxymethyl-2-methylpyrimidine diphosphate + 2-(2-Carboxy-4-methylthiazol-5-yl)ethyl phosphate => Thiamin monophosphate. 4-Amino-5-hydroxymethyl-2-methylpyrimidine diphosphate + 2-(2-Carboxy-4-methylthiazol-5-yl)ethyl phosphate <=> Thiamin monophosphate + Diphosphate + CO2 (R10712, EC 2.5.1.3). Catalysed by thiamine-phosphate pyrophosphorylase: thiE (UBV09_08850).
(9) Thiamin monophosphate => Thiamin diphosphate. ATP + Thiamin monophosphate <=> ADP + Thiamin diphosphate (R00617, EC 2.7.4.16). Catalysed by thiamine-monophosphate kinase: UBV09_24320.

Thiamine salvage pathway, HMP/HET => TMP (module M00899, partly present):
(1) 5-(2-Hydroxyethyl)-4-methylthiazole => 4-Methyl-5-(2-phosphooxyethyl)thiazole. Reaction R04448. No gene is listed for this step.
(2) New starting compound: 4-Amino-5-hydroxymethyl-2-methylpyrimidine => 4-Amino-2-methyl-5-(phosphooxymethyl)pyrimidine. ATP + 4-Amino-5-hydroxymethyl-2-methylpyrimidine <=> ADP + 4-Amino-2-methyl-5-(phosphooxymethyl)pyrimidine (R03471, EC 2.7.1.49). Catalysed by hydroxymethylpyrimidine/phosphomethylpyrimidine kinase: thiD.
(3) 4-Amino-2-methyl-5-(phosphooxymethyl)pyrimidine => 4-Amino-5-hydroxymethyl-2-methylpyrimidine diphosphate. Reaction R04509 (thiD), as in step 7 of module M00895.
(4) 4-Amino-5-hydroxymethyl-2-methylpyrimidine diphosphate + 4-Methyl-5-(2-phosphooxyethyl)thiazole => Thiamin monophosphate. 4-Amino-5-hydroxymethyl-2-methylpyrimidine diphosphate + 4-Methyl-5-(2-phosphooxyethyl)thiazole <=> Diphosphate + Thiamin monophosphate (R03223, EC 2.5.1.3). Catalysed by thiamine-phosphate pyrophosphorylase: thiE.

Further reactions:
- Thiamin monophosphate => Thiamine. Thiamin monophosphate + H2O <=> Thiamine + Orthophosphate (R02135, EC 3.1.3.100). Catalysed by ribosome biogenesis GTPase / thiamine phosphate phosphatase: rsgA (UBV09_22595), rsgA (UBV09_27220).
- Thiamin diphosphate => Thiamin monophosphate. Thiamin diphosphate + H2O <=> Thiamin monophosphate + Orthophosphate (R00615, EC 3.6.1.-). Catalysed by ribosome biogenesis GTPase / thiamine phosphate phosphatase: rsgA.
- Thiamin diphosphate => Thiamin triphosphate. Thiamin diphosphate + ADP <=> Thiamin triphosphate + AMP (R11319, EC 2.7.4.3). Catalysed by adenylate kinase: UBV09_20300.
- D-Glyceraldehyde 3-phosphate + Pyruvate => 1-Deoxy-D-xylulose 5-phosphate. Pyruvate + D-Glyceraldehyde 3-phosphate <=> 1-Deoxy-D-xylulose 5-phosphate + CO2 (R05636, EC 2.2.1.7). Catalysed by 1-deoxy-D-xylulose-5-phosphate synthase: dxs (UBV09_26530), dxs (UBV09_29760).
- [Enzyme]-cysteine + L-Cysteine => [Enzyme]-S-sulfanylcysteine. [Enzyme]-cysteine + L-Cysteine <=> [Enzyme]-S-sulfanylcysteine + L-Alanine (R07460, EC 2.8.1.7). Catalysed by cysteine desulfurase: UBV09_09085, UBV09_23910.
